Acetyl-CoA biosynthesis in Desulfatibacillum alkenivorans DSM 16219

Class: Metabolic intermediate biosynthesis. Proteins placed by automatic annotation (unreviewed entries).

Sub-pathway: acetyl-CoA from acetate
Step 1 of 2: acetate kinase (EC 2.7.2.1). Genes: ackA (SAMN02745216_00737, A0A1M6F6L6), ackA (SAMN02745216_04825, A0A1M6YSI7)
  acetate + ATP = acetyl phosphate + ADP [RHEA:11352]
